A KEGG organism pathway
Organism: Dasypus novemcinctus (nine-banded armadillo) (Eukaryotes > Animals > Mammals > other Eutheria)
The steps and any description are KEGG's general ones. This genome's genes are matched to them by orthology.

[Genes]
- GET3 (101417514): LOW QUALITY PROTEIN: ATPase ASNA1 [K01551; EC 7.3.2.7, 7.3.-.-]
- 101420395: ATPase GET3 [K01551; EC 7.3.2.7, 7.3.-.-]
- SRP14 (101426010): signal recognition particle subunit SRP14 [K03104]
- SRP19 (101410758): signal recognition particle subunit SRP19 [K03105]
- SRP54 (101428374): signal recognition particle subunit SRP54 [K03106; EC 3.6.5.4]
- SRP68 (101411112): signal recognition particle subunit SRP68 [K03107]
- SRP72 (101439858): signal recognition particle subunit SRP72 [K03108]
- SRP9 (101417349): signal recognition particle subunit SRP9 [K03109]
- 101439885: signal recognition particle subunit SRP9 [K03109]
- OXA1L (101421508): YidC/Oxa1 family membrane protein insertase [K03217]
- 111760796: LOW QUALITY PROTEIN: protein transport protein Sec61 subunit gamma-like [K07342]
- SEC61G (111764501): protein transport protein Sec61 subunit gamma [K07342]
- 111765996: protein transport protein Sec61 subunit gamma-like [K07342]
- SEC61B (101411140): protein transport protein Sec61 subunit beta [K09481]
- HSPA5 (101433325): 78 kDa glucose-regulated protein [K09490; EC 5.6.1.10]
- SEC63 (101428083): translocation protein SEC63 [K09540]
- IMMP1L (101440753): mitochondrial inner membrane protease subunit 1 [K09647; EC 3.4.21.-]
- IMMP2L (111759949): mitochondrial inner membrane protease subunit 2 [K09648; EC 3.4.21.-]
- SEC61A2 (101414162): protein transport protein Sec61 subunit alpha isoform X1 [K10956]
- SEC61A1 (101438398): protein transport protein Sec61 subunit alpha [K10956]
- SRPRB (101412822): signal recognition particle receptor subunit beta [K12272]
- SEC62 (101432288): translocation protein SEC62 [K12275]
- 101431915: signal peptidase complex subunit 1 [K12946; EC 3.4.-.-]
- SPCS3 (101424653): signal peptidase complex subunit 3 [K12948; EC 3.4.-.-]
- 101416675: signal peptidase I [K13280; EC 3.4.21.89]
- SEC11A (101430391): signal peptidase I [K13280; EC 3.4.21.89]
- SEC11C (101445804): signal peptidase I [K13280; EC 3.4.21.89]
- SRPRA (101442859): signal recognition particle receptor subunit alpha [K13431]
- SGTA (101438333): small glutamine-rich tetratricopeptide repeat-containing protein alpha [K16365]
- GET1 (101443983): tail-anchored protein insertion receptor WRB [K22384]
- 101414691: Golgi to ER traffic protein 2 [K22386]
- GET4 (101423094): Golgi to ER traffic protein 4 homolog [K23387]
- 101430274: LOW QUALITY PROTEIN: Golgi to ER traffic protein 4 homolog [K23387]
- UBL4B (101416396): ubiquitin-like protein 4B [K23388]
- BAG6 (101444332): large proline-rich protein BAG6 isoform X1 [K23390]
- TMEM208 (101421528): SRP-independent targeting protein 2 [K27164]

The pathway described above: Protein export - Dasypus novemcinctus (nine-banded armadillo)
KEGG pathway dnm03060
Class: Genetic Information Processing > Folding, sorting and degradation
